A KEGG organism pathway
Organism: Lysinibacillus sphaericus (Prokaryotes > Bacteria > Bacilli > Lysinibacillus)
Projected from a reference pathway through KEGG orthologs, so not all of it need apply to this organism.

Reactions
* 3-Hydroxyanthranilate => Cinnavalininate. 2 3-Hydroxyanthranilate + 4 Oxygen <=> Cinnavalininate + 2 Superoxide + 2 Hydrogen peroxide + 2 H+ (R02670, EC 1.11.1.6). Catalysed by catalase: Bsph_0149, Bsph_0354, Bsph_0716, Bsph_1276.
* Indole-3-acetaldehyde => Indole-3-acetate. Indole-3-acetaldehyde + NAD+ + H2O <=> Indole-3-acetate + NADH + H+ (R02678, EC 1.2.1.3). Catalysed by aldehyde dehydrogenase (NAD+): Bsph_0114, Bsph_1280, Bsph_1812, Bsph_2215.
* 2-Oxoadipate => Glutaryl-CoA. 2-Oxoadipate + CoA + NAD+ <=> Glutaryl-CoA + CO2 + NADH + H+ (R01933, EC 1.2.1.-). Catalysed by dihydrolipoyl dehydrogenase: Bsph_1277, Bsph_1366, Bsph_3495; 2-oxoglutarate dehydrogenase E2 component (dihydrolipoamide succinyltransferase): Bsph_2786.
* Acetoacetyl-CoA => Acetyl-CoA. 2 Acetyl-CoA <=> CoA + Acetoacetyl-CoA (R00238, EC 2.3.1.9). Catalysed by acetyl-CoA C-acetyltransferase: Bsph_0971, Bsph_1701.
* 5-Hydroxyindoleacetaldehyde => 5-Hydroxyindoleacetate. 5-Hydroxyindoleacetaldehyde + NAD+ + H2O <=> 5-Hydroxyindoleacetate + H+ + NADH (R04903, EC 1.2.1.3). Catalysed by aldehyde dehydrogenase (NAD+): Bsph_0114, Bsph_1280, Bsph_1812, Bsph_2215.

This pathway is Tryptophan metabolism - Lysinibacillus sphaericus.
KEGG pathway lsp00380
Class: Metabolism > Amino acid metabolism
